Glycerol degradation via glycerol kinase pathway in Maribrevibacterium harenarium

Class: Polyol metabolism. Proteins placed by automatic annotation (unreviewed entries).

Sub-pathway: sn-glycerol 3-phosphate from glycerol
Step 1 of 1: glycerol kinase (EC 2.7.1.30). Genes: glpK (FJM67_15205, A0A501WBV9)
  glycerol + ATP = sn-glycerol 3-phosphate + ADP + H(+) [RHEA:21644]
